# Enzyme classification > EC_6 ligases > EC_6.3 ligase forming carbon-nitrogen bond

Organism: Carpinus fangiana
Source: MapMan bin assignment (PLAZA 5.0)

Genes assigned to this bin (3):
- Cfa007910
- Cfa025630
- Cfa025741

Identifier: 50.6.3
Parent bin: Enzyme classification > EC_6 ligases
